EMBL GEMs Caballeronia glathei DSM 50014: Glycerolipid metabolism
Organism: Caballeronia glathei DSM 50014
3 reactions and 10 genes.
The model file names no subsystems; reactions are grouped by the subsystem or pathway that their identifiers have in BiGG, VMH, KEGG or MetaCyc, so a group may be only a fragment of its pathway.

reaction | equation | compartment | EC | gene rule | PMID
ALCD19y: Alcohol dehydrogenase  glycerol  NADP | D-Glyceraldehyde + H+ + NADPH → Glycerol + NADP+ | cytosol | 1.1.1.72 | WP_035928449.1 or WP_035929601.1 or WP_035942526.1 or WP_035942728.1 | -
DHAK: Dihydroxyacetone kinase | ATP + Dihydroxyacetone → ADP + Dihydroxyacetone phosphate + H+ | cytosol | 2.7.1.29 | WP_035934216.1 or WP_035937622.1 or WP_035937677.1 | -
GLYALDDr: D-Glyceraldehyde dehydrogenase | D-Glyceraldehyde + H2O + NAD+ → (R)-Glycerate + 2 H+ + NADH | cytosol | 1.2.1.3 | WP_035930992.1 or WP_035935792.1 or WP_081868290.1 | -

Genes: WP_035928449.1, WP_035929601.1, WP_035942526.1, WP_035942728.1, WP_035934216.1, WP_035937622.1, WP_035937677.1, WP_035930992.1, WP_035935792.1, WP_081868290.1